Organism: Maribacter caenipelagi. Proteins placed by automatic annotation (unreviewed entries).

Sub-pathway: D-xylulose 5-phosphate from L-arabinose (bacterial route)
Step 1 of 3: L-arabinose isomerase (EC 5.3.1.4). Genes: araA (DFQ03_2382, A0A4R7D209)
  beta-L-arabinopyranose = L-ribulose [RHEA:14821]
Step 2 of 3: ribulokinase (EC 2.7.1.16). Genes: DFQ03_2384 (A0A4R7D3V5)
  L-ribulose + ATP = L-ribulose 5-phosphate + ADP + H(+) [RHEA:22072]

Pathway: L-arabinose degradation via L-ribulose (carbohydrate degradation) in Maribacter caenipelagi.
